background diabetic retinopathy
Mus musculus, Rat Genome Database disease ontology annotations

This is the earliest stage of diabetic retinopathy, which involves damaged blood vessels in the retina beginning to leak extra fluid and small amounts of blood into the eye.

Identifier: DOID:13208
Synonyms: BDR; non proliferative diabetic retinopathy; nonproliferative diabetic retinopathy; NPDR
Parent terms: is a diabetic retinopathy
Child terms with annotated genes: severe nonproliferative diabetic retinopathy (1)
Evidence codes: ISO sequence orthology

Genes annotated directly (5):
- Flt1 (FMS-like tyrosine kinase 1): ISO PMID:23853629
- Pdgfb (platelet derived growth factor subunit B): ISO PMID:19799585
- Map3k8 (mitogen-activated protein kinase kinase kinase 8): ISO PMID:28724746
- A2m (alpha-2-macroglobulin): treatment, ISO PMID:10848441
- Cat (catalase): ISO PMID:24092995

Further genes annotated to more specific terms (1):
Pdgfrb
